Organism: Oxalicibacterium flavum. Proteins placed by automatic annotation (unreviewed entries).

Sub-pathway: 3-deoxy-D-manno-octulosonate from D-ribulose 5-phosphate
Step 2 of 3: 3-deoxy-8-phosphooctulonate synthase (EC 2.5.1.55). Genes: kdsA (GCM10007205_24370, A0A8J2UPY1)
  D-arabinose 5-phosphate + phosphoenolpyruvate + H2O = 3-deoxy-alpha-D-manno-2-octulosonate-8-phosphate + phosphate [RHEA:14053]

Pathway: 3-deoxy-D-manno-octulosonate biosynthesis (carbohydrate biosynthesis) in Oxalicibacterium flavum.
